# Migut.N02912 targets

Organism: Mimulus guttatus
Source: PlantRegMap
Method: promoter motif matches that lie in conserved elements or pass the FunTFBS conservation filter

Targets with a functional binding site (FunTFBS) (79):
Migut.N01331, Migut.C01204, Migut.A01219, Migut.A00648, Migut.C01152, Migut.J00862, Migut.I00764, Migut.L01126, Migut.H02105, Migut.L01378, Migut.B00288, Migut.A01114, Migut.G00234, Migut.N00170, Migut.M01240, Migut.E00738, Migut.F01417, Migut.O00179, Migut.J00732, Migut.K00310, Migut.M01341, Migut.F01513, Migut.H00912, Migut.L01594, Migut.H01601,
Migut.F00121, Migut.N00944, Migut.L01086, Migut.D01169, Migut.A01236, Migut.M01830, Migut.J00339, Migut.M01520, Migut.E01328, Migut.N01703, Migut.N01598, Migut.C00632, Migut.E01091, Migut.A00757, Migut.D00148, Migut.E00492, Migut.H00345, Migut.C01091, Migut.I00534, Migut.B00578, Migut.A01227, Migut.B01813, Migut.A01228, Migut.N01152, Migut.B01370,
Migut.N00862, Migut.I00382, Migut.N03101, Migut.F00942, Migut.D02435, Migut.L01392, Migut.E01342, Migut.E00424, Migut.G00892, Migut.N00619, Migut.L01732, Migut.H00785, Migut.J00304, Migut.G00887, Migut.B00269, Migut.J00233, Migut.C00353, Migut.F01276, Migut.N02298, Migut.H01440, Migut.G00268, Migut.B00613, Migut.I00765, Migut.A00839, Migut.L01377,
Migut.I00217, Migut.E00408, Migut.K00219, Migut.N03102

Targets with a motif in a conserved element (453):
Migut.A00095, Migut.A00119, Migut.A00145, Migut.A00146, Migut.A00160, Migut.A00199, Migut.A00300, Migut.A00429, Migut.A00624, Migut.A00720, Migut.A00756, Migut.A00817, Migut.A00828, Migut.A00846, Migut.A00878, Migut.A00894, Migut.A00962, Migut.A01090, Migut.A01143, Migut.A01183, Migut.A01185, Migut.A01195, Migut.A01197, Migut.A01210, Migut.A01214,
Migut.A01220, Migut.A01221, Migut.A01222, Migut.A01224, Migut.A01225, Migut.A01230, Migut.A01231, Migut.A01238, Migut.A01240, Migut.B00073, Migut.B00075, Migut.B00079, Migut.B00312, Migut.B00398, Migut.B00402, Migut.B00418, Migut.B00439, Migut.B00572, Migut.B00662, Migut.B00810, Migut.B00832, Migut.B00881, Migut.B00974, Migut.B01137, Migut.B01156,
Migut.B01165, Migut.B01241, Migut.B01373, Migut.B01423, Migut.B01454, Migut.B01469, Migut.B01511, Migut.B01555, Migut.B01565, Migut.B01642, Migut.B01703, Migut.B01781, Migut.B01782, Migut.B01783, Migut.B01845, Migut.B01853, Migut.C00090, Migut.C00169, Migut.C00195, Migut.C00300, Migut.C00303, Migut.C00304, Migut.C00306, Migut.C00307, Migut.C00309,
Migut.C00350, Migut.C00361, Migut.C00418, Migut.C00524, Migut.C00562, Migut.C00633, Migut.C00662, Migut.C00687, Migut.C00791, Migut.C00959, Migut.C01010, Migut.C01099, Migut.C01128, Migut.C01129, Migut.C01140, Migut.D00012, Migut.D00013, Migut.D00049, Migut.D00073, Migut.D00074, Migut.D00136, Migut.D00287, Migut.D00352, Migut.D00375, Migut.D00493,
Migut.D00562, Migut.D00670, Migut.D00696, Migut.D00715, Migut.D00835, Migut.D00882, Migut.D00976, Migut.D01003, Migut.D01021, Migut.D01027, Migut.D01037, Migut.D01086, Migut.D01101, Migut.D01138, Migut.D01144, Migut.D01196, Migut.D01223, Migut.D01264, Migut.D01277, Migut.D01379, Migut.D01418, Migut.D01690, Migut.D01876, Migut.D01879, Migut.D01886,
Migut.D01892, Migut.D01931, Migut.D02025, Migut.D02115, Migut.D02178, Migut.D02315, Migut.D02340, Migut.D02425, Migut.D02512, Migut.E00037, Migut.E00046, Migut.E00148, Migut.E00304, Migut.E00306, Migut.E00359, Migut.E00388, Migut.E00389, Migut.E00390, Migut.E00568, Migut.E00592, Migut.E00630, Migut.E00642, Migut.E00657, Migut.E00671, Migut.E00672,
Migut.E00802, Migut.E00843, Migut.E00906, Migut.E00983, Migut.E00990, Migut.E01015, Migut.E01020, Migut.E01156, Migut.E01227, Migut.E01262, Migut.E01279, Migut.E01296, Migut.E01356, Migut.E01371, Migut.E01408, Migut.E01420, Migut.E01469, Migut.E01475, Migut.E01528, Migut.E01540, Migut.E01565, Migut.E01684, Migut.E01715, Migut.E01716, Migut.E01788,
Migut.F00055, Migut.F00071, Migut.F00126, Migut.F00130, Migut.F00163, Migut.F00230, Migut.F00257, Migut.F00277, Migut.F00278, Migut.F00295, Migut.F00373, Migut.F00501, Migut.F00599, Migut.F00608, Migut.F00619, Migut.F00661, Migut.F00683, Migut.F00693, Migut.F00699, Migut.F00726, Migut.F00827, Migut.F00867, Migut.F00940, Migut.F00943, Migut.F01026,
Migut.F01076, Migut.F01133, Migut.F01220, Migut.F01312, Migut.F01381, Migut.F01400, Migut.F01614, Migut.F01684, Migut.F01715, Migut.F01788, Migut.F01800, Migut.F01820, Migut.F01829, Migut.F01890, Migut.F01919, Migut.F01961, Migut.F02008, Migut.F02097, Migut.G00001, Migut.G00085, Migut.G00086, Migut.G00102, Migut.G00109, Migut.G00124, Migut.G00150,
Migut.G00259, Migut.G00276, Migut.G00339, Migut.G00455, Migut.G00487, Migut.G00493, Migut.G00499, Migut.G00594, Migut.G00660, Migut.G00820, Migut.G00886, Migut.G00890, Migut.G00894, Migut.G00895, Migut.G00899, Migut.G00902, Migut.G00970, Migut.G01106, Migut.G01151, Migut.H00187, Migut.H00233, Migut.H00234, Migut.H00252, Migut.H00330, Migut.H00350,
Migut.H00351, Migut.H00359, Migut.H00362, Migut.H00411, Migut.H00495, Migut.H00526, Migut.H00540, Migut.H00582, Migut.H00631, Migut.H00652, Migut.H00712, Migut.H00724, Migut.H00793, Migut.H00826, Migut.H01024, Migut.H01042, Migut.H01058, Migut.H01173, Migut.H01319, Migut.H01332, Migut.H01387, Migut.H01429, Migut.H01481, Migut.H01941, Migut.H01947,
Migut.H01976, Migut.H01992, Migut.H02003, Migut.H02030, Migut.H02055, Migut.H02151, Migut.H02272, Migut.H02348, Migut.H02530, Migut.I00051, Migut.I00076, Migut.I00196, Migut.I00263, Migut.I00362, Migut.I00519, Migut.I00674, Migut.I00682, Migut.I00683, Migut.I00910, Migut.I01087, Migut.I01132, Migut.I01148, Migut.J00082, Migut.J00206, Migut.J00272,
Migut.J00307, Migut.J00317, Migut.J00387, Migut.J00388, Migut.J00436, Migut.J00447, Migut.J00458, Migut.J00545, Migut.J00643, Migut.J00750, Migut.J00926, Migut.J01033, Migut.J01277, Migut.J01287, Migut.J01314, Migut.J01477, Migut.J01493, Migut.J01607, Migut.J01609, Migut.J01675, Migut.J01713, Migut.J01773, Migut.J01836, Migut.J01856, Migut.K00015,
Migut.K00074, Migut.K00083, Migut.K00095, Migut.K00167, Migut.K00183, Migut.K00225, Migut.K00437, Migut.K00439, Migut.K00468, Migut.K00580, Migut.K00591, Migut.K00766, Migut.K00814, Migut.K00856, Migut.K01044, Migut.K01057, Migut.K01186, Migut.K01281, Migut.K01283, Migut.K01377, Migut.K01380, Migut.K01472, Migut.K01516, Migut.L00010, Migut.L00121,
Migut.L00132, Migut.L00302, Migut.L00364, Migut.L00414, Migut.L00443, Migut.L00445, Migut.L00497, Migut.L00537, Migut.L00639, Migut.L00671, Migut.L00759, Migut.L00819, Migut.L00930, Migut.L01016, Migut.L01058, Migut.L01239, Migut.L01320, Migut.L01511, Migut.L01512, Migut.L01526, Migut.L01588, Migut.L01656, Migut.L01698, Migut.L01987, Migut.L02048,
Migut.M00009, Migut.M00010, Migut.M00159, Migut.M00240, Migut.M00285, Migut.M00341, Migut.M00482, Migut.M00497, Migut.M00501, Migut.M00511, Migut.M00567, Migut.M00638, Migut.M00645, Migut.M00668, Migut.M00677, Migut.M00729, Migut.M00742, Migut.M00836, Migut.M01097, Migut.M01116, Migut.M01121, Migut.M01213, Migut.M01225, Migut.M01326, Migut.M01414,
Migut.M01619, Migut.M01670, Migut.M01750, Migut.M01804, Migut.M01807, Migut.M01829, Migut.M01925, Migut.N00012, Migut.N00241, Migut.N00287, Migut.N00525, Migut.N00555, Migut.N00587, Migut.N00643, Migut.N00669, Migut.N00772, Migut.N00811, Migut.N00901, Migut.N01024, Migut.N01081, Migut.N01180, Migut.N01209, Migut.N01258, Migut.N01311, Migut.N01365,
Migut.N01468, Migut.N01483, Migut.N01690, Migut.N01771, Migut.N01793, Migut.N02310, Migut.N02411, Migut.N02584, Migut.N02710, Migut.N02796, Migut.N03150, Migut.N03200, Migut.N03258, Migut.N03321, Migut.N03322, Migut.O00251, Migut.O00339, Migut.O00410, Migut.O00424, Migut.O00426, Migut.O00428, Migut.O00434, Migut.O00482, Migut.O00510, Migut.O00568,
Migut.O00582, Migut.O00599, Migut.O00610
